# slitrk6
Organism: Danio rerio

Receptors in cell-cell communication lists:
1. ptprsa: listed by ConnectomeDB2025; inferred from the human pair; PMID 29934346